# Fatty acid biosynthesis - Microcebus murinus (gray mouse lemur)
KEGG pathway mmur00061
Organism: Microcebus murinus (gray mouse lemur) (Eukaryotes > Animals > Mammals > Primates)
Genes are placed on KEGG's reference pathway by orthology. The organism may not use every step.
Class: Metabolism > Lipid metabolism

Fatty acid biosynthesis, elongation (module M00083, complete in this genome):
1) Acetyl-[acyl-carrier protein] + Malonyl-[acyl-carrier protein] => Acetoacetyl-[acp]. Acetyl-[acyl-carrier protein] + Malonyl-[acyl-carrier protein] <=> Acetoacetyl-[acp] + CO2 + Acyl-carrier protein (R04355, EC 2.3.1.179, 2.3.1.85). Catalysed by fatty acid synthase, animal type: FASN (105878096); 3-oxoacyl-[acyl-carrier-protein] synthase II: OXSM (105883234).
2) Acetoacetyl-[acp] <=> (3R)-3-Hydroxybutanoyl-[acyl-carrier protein]. (3R)-3-Hydroxybutanoyl-[acyl-carrier protein] + NADP+ <=> Acetoacetyl-[acp] + NADPH + H+ (R04533, EC 2.3.1.85, 1.1.1.-). Catalysed by fatty acid synthase, animal type: FASN; carbonyl reductase 4 / 3-oxoacyl-[acyl-carrier protein] reductase beta subunit: CBR4 (105874616).
3) (3R)-3-Hydroxybutanoyl-[acyl-carrier protein] <=> But-2-enoyl-[acyl-carrier protein]. (3R)-3-Hydroxybutanoyl-[acyl-carrier protein] <=> But-2-enoyl-[acyl-carrier protein] + H2O (R04428, EC 2.3.1.85, 4.2.1.-). Catalysed by fatty acid synthase, animal type: FASN; 3-hydroxyacyl-thioester dehydratase, animal type: 105884315, RPP14 (105884919).
4) But-2-enoyl-[acyl-carrier protein] <=> Butyryl-[acp]. Butyryl-[acp] + NADP+ <=> But-2-enoyl-[acyl-carrier protein] + NADPH + H+ (R04430, EC 2.3.1.85, 1.3.1.-). Catalysed by fatty acid synthase, animal type: FASN; mitochondrial enoyl-[acyl-carrier protein] reductase / trans-2-enoyl-CoA reductase: MECR (105863490).
5) Butyryl-[acp] + Malonyl-[acyl-carrier protein] => 3-Oxohexanoyl-[acp]. Butyryl-[acp] + Malonyl-[acyl-carrier protein] <=> 3-Oxohexanoyl-[acp] + CO2 + Acyl-carrier protein (R04952, EC 2.3.1.179, 2.3.1.85). Catalysed by fatty acid synthase, animal type: FASN; 3-oxoacyl-[acyl-carrier-protein] synthase II: OXSM.
6) 3-Oxohexanoyl-[acp] <=> (3R)-3-Hydroxyhexanoyl-[acyl-carrier protein]. (3R)-3-Hydroxyhexanoyl-[acyl-carrier protein] + NADP+ <=> 3-Oxohexanoyl-[acp] + NADPH + H+ (R04953, EC 2.3.1.85, 1.1.1.-). Catalysed by fatty acid synthase, animal type: FASN; carbonyl reductase 4 / 3-oxoacyl-[acyl-carrier protein] reductase beta subunit: CBR4.
7) (3R)-3-Hydroxyhexanoyl-[acyl-carrier protein] <=> trans-Hex-2-enoyl-[acp]. (3R)-3-Hydroxyhexanoyl-[acyl-carrier protein] <=> trans-Hex-2-enoyl-[acp] + H2O (R04954, EC 2.3.1.85, 4.2.1.-). Catalysed by fatty acid synthase, animal type: FASN; 3-hydroxyacyl-thioester dehydratase, animal type: 105884315, RPP14.
8) trans-Hex-2-enoyl-[acp] <=> Hexanoyl-[acp]. Hexanoyl-[acp] + NADP+ <=> trans-Hex-2-enoyl-[acp] + NADPH + H+ (R04956, EC 2.3.1.85, 1.3.1.-). Catalysed by fatty acid synthase, animal type: FASN; mitochondrial enoyl-[acyl-carrier protein] reductase / trans-2-enoyl-CoA reductase: MECR.
9) Hexanoyl-[acp] + Malonyl-[acyl-carrier protein] => 3-Oxooctanoyl-[acp]. Hexanoyl-[acp] + Malonyl-[acyl-carrier protein] <=> 3-Oxooctanoyl-[acp] + CO2 + Acyl-carrier protein (R04957, EC 2.3.1.179, 2.3.1.85). Catalysed by fatty acid synthase, animal type: FASN; 3-oxoacyl-[acyl-carrier-protein] synthase II: OXSM.
10) 3-Oxooctanoyl-[acp] <=> (3R)-3-Hydroxyoctanoyl-[acyl-carrier protein]. (3R)-3-Hydroxyoctanoyl-[acyl-carrier protein] + NADP+ <=> 3-Oxooctanoyl-[acp] + NADPH + H+ (R04536, EC 2.3.1.85, 1.1.1.-). Catalysed by fatty acid synthase, animal type: FASN; carbonyl reductase 4 / 3-oxoacyl-[acyl-carrier protein] reductase beta subunit: CBR4.
11) (3R)-3-Hydroxyoctanoyl-[acyl-carrier protein] <=> trans-Oct-2-enoyl-[acp]. (3R)-3-Hydroxyoctanoyl-[acyl-carrier protein] <=> trans-Oct-2-enoyl-[acp] + H2O (R04537, EC 2.3.1.85, 4.2.1.-). Catalysed by fatty acid synthase, animal type: FASN; 3-hydroxyacyl-thioester dehydratase, animal type: 105884315, RPP14.
12) trans-Oct-2-enoyl-[acp] <=> Octanoyl-[acp]. Octanoyl-[acp] + NADP+ <=> trans-Oct-2-enoyl-[acp] + NADPH + H+ (R04959, EC 2.3.1.85, 1.3.1.-). Catalysed by fatty acid synthase, animal type: FASN; mitochondrial enoyl-[acyl-carrier protein] reductase / trans-2-enoyl-CoA reductase: MECR.
13) Octanoyl-[acp] + Malonyl-[acyl-carrier protein] => 3-Oxodecanoyl-[acp]. Octanoyl-[acp] + Malonyl-[acyl-carrier protein] <=> 3-Oxodecanoyl-[acp] + CO2 + Acyl-carrier protein (R04960, EC 2.3.1.179, 2.3.1.85). Catalysed by fatty acid synthase, animal type: FASN; 3-oxoacyl-[acyl-carrier-protein] synthase II: OXSM.
14) 3-Oxodecanoyl-[acp] <=> (3R)-3-Hydroxydecanoyl-[acyl-carrier protein]. (3R)-3-Hydroxydecanoyl-[acyl-carrier protein] + NADP+ <=> 3-Oxodecanoyl-[acp] + NADPH (R04534, EC 2.3.1.85, 1.1.1.-). Catalysed by fatty acid synthase, animal type: FASN; carbonyl reductase 4 / 3-oxoacyl-[acyl-carrier protein] reductase beta subunit: CBR4.
15) (3R)-3-Hydroxydecanoyl-[acyl-carrier protein] <=> trans-Dec-2-enoyl-[acp]. (3R)-3-Hydroxydecanoyl-[acyl-carrier protein] <=> trans-Dec-2-enoyl-[acp] + H2O (R04535, EC 2.3.1.85, 4.2.1.-). Catalysed by fatty acid synthase, animal type: FASN; 3-hydroxyacyl-thioester dehydratase, animal type: 105884315, RPP14.
16) trans-Dec-2-enoyl-[acp] <=> Decanoyl-[acp]. Decanoyl-[acp] + NADP+ <=> trans-Dec-2-enoyl-[acp] + NADPH + H+ (R04962, EC 2.3.1.85, 1.3.1.-). Catalysed by fatty acid synthase, animal type: FASN; mitochondrial enoyl-[acyl-carrier protein] reductase / trans-2-enoyl-CoA reductase: MECR.
17) Decanoyl-[acp] + Malonyl-[acyl-carrier protein] => 3-Oxododecanoyl-[acp]. Decanoyl-[acp] + Malonyl-[acyl-carrier protein] <=> 3-Oxododecanoyl-[acp] + CO2 + Acyl-carrier protein (R04963, EC 2.3.1.179, 2.3.1.85). Catalysed by fatty acid synthase, animal type: FASN; 3-oxoacyl-[acyl-carrier-protein] synthase II: OXSM.
18) 3-Oxododecanoyl-[acp] <=> (3R)-3-Hydroxydodecanoyl-[acyl-carrier protein]. (3R)-3-Hydroxydodecanoyl-[acyl-carrier protein] + NADP+ <=> 3-Oxododecanoyl-[acp] + NADPH + H+ (R04964, EC 2.3.1.85, 1.1.1.-). Catalysed by fatty acid synthase, animal type: FASN; carbonyl reductase 4 / 3-oxoacyl-[acyl-carrier protein] reductase beta subunit: CBR4.
19) (3R)-3-Hydroxydodecanoyl-[acyl-carrier protein] <=> trans-Dodec-2-enoyl-[acp]. (3R)-3-Hydroxydodecanoyl-[acyl-carrier protein] <=> trans-Dodec-2-enoyl-[acp] + H2O (R04965, EC 2.3.1.85, 4.2.1.-). Catalysed by fatty acid synthase, animal type: FASN; 3-hydroxyacyl-thioester dehydratase, animal type: 105884315, RPP14.
20) trans-Dodec-2-enoyl-[acp] <=> Dodecanoyl-[acyl-carrier protein]. Dodecanoyl-[acyl-carrier protein] + NADP+ <=> trans-Dodec-2-enoyl-[acp] + NADPH + H+ (R04725, EC 2.3.1.85, 1.3.1.-). Catalysed by fatty acid synthase, animal type: FASN; mitochondrial enoyl-[acyl-carrier protein] reductase / trans-2-enoyl-CoA reductase: MECR.
21) Dodecanoyl-[acyl-carrier protein] + Malonyl-[acyl-carrier protein] => 3-Oxotetradecanoyl-[acp]. Dodecanoyl-[acyl-carrier protein] + Malonyl-[acyl-carrier protein] <=> 3-Oxotetradecanoyl-[acp] + CO2 + Acyl-carrier protein (R04726, EC 2.3.1.179, 2.3.1.85). Catalysed by fatty acid synthase, animal type: FASN; 3-oxoacyl-[acyl-carrier-protein] synthase II: OXSM.
22) 3-Oxotetradecanoyl-[acp] <=> (3R)-3-Hydroxytetradecanoyl-[acyl-carrier protein]. (3R)-3-Hydroxytetradecanoyl-[acyl-carrier protein] + NADP+ <=> 3-Oxotetradecanoyl-[acp] + NADPH + H+ (R04566, EC 2.3.1.85, 1.1.1.-). Catalysed by fatty acid synthase, animal type: FASN; carbonyl reductase 4 / 3-oxoacyl-[acyl-carrier protein] reductase beta subunit: CBR4.
23) (3R)-3-Hydroxytetradecanoyl-[acyl-carrier protein] <=> trans-Tetradec-2-enoyl-[acp]. (3R)-3-Hydroxytetradecanoyl-[acyl-carrier protein] <=> trans-Tetradec-2-enoyl-[acp] + H2O (R04568, EC 2.3.1.85, 4.2.1.-). Catalysed by fatty acid synthase, animal type: FASN; 3-hydroxyacyl-thioester dehydratase, animal type: 105884315, RPP14.
24) trans-Tetradec-2-enoyl-[acp] <=> Tetradecanoyl-[acp]. Tetradecanoyl-[acp] + NADP+ <=> trans-Tetradec-2-enoyl-[acp] + NADPH + H+ (R04967, EC 2.3.1.85, 1.3.1.-). Catalysed by fatty acid synthase, animal type: FASN; mitochondrial enoyl-[acyl-carrier protein] reductase / trans-2-enoyl-CoA reductase: MECR.
25) Tetradecanoyl-[acp] + Malonyl-[acyl-carrier protein] => 3-Oxohexadecanoyl-[acp]. Tetradecanoyl-[acp] + Malonyl-[acyl-carrier protein] <=> 3-Oxohexadecanoyl-[acp] + CO2 + Acyl-carrier protein (R04968, EC 2.3.1.179, 2.3.1.85). Catalysed by fatty acid synthase, animal type: FASN; 3-oxoacyl-[acyl-carrier-protein] synthase II: OXSM.
26) 3-Oxohexadecanoyl-[acp] <=> (3R)-3-Hydroxypalmitoyl-[acyl-carrier protein]. (3R)-3-Hydroxypalmitoyl-[acyl-carrier protein] + NADP+ <=> 3-Oxohexadecanoyl-[acp] + NADPH + H+ (R04543, EC 2.3.1.85, 1.1.1.-). Catalysed by fatty acid synthase, animal type: FASN; carbonyl reductase 4 / 3-oxoacyl-[acyl-carrier protein] reductase beta subunit: CBR4.
27) (3R)-3-Hydroxypalmitoyl-[acyl-carrier protein] <=> trans-Hexadec-2-enoyl-[acp]. (3R)-3-Hydroxypalmitoyl-[acyl-carrier protein] <=> trans-Hexadec-2-enoyl-[acp] + H2O (R04544, EC 2.3.1.85, 4.2.1.-). Catalysed by fatty acid synthase, animal type: FASN; 3-hydroxyacyl-thioester dehydratase, animal type: 105884315, RPP14.
28) trans-Hexadec-2-enoyl-[acp] <=> Hexadecanoyl-[acp]. Hexadecanoyl-[acp] + NADP+ <=> trans-Hexadec-2-enoyl-[acp] + NADPH + H+ (R04970, EC 2.3.1.85, 1.3.1.-). Catalysed by fatty acid synthase, animal type: FASN; mitochondrial enoyl-[acyl-carrier protein] reductase / trans-2-enoyl-CoA reductase: MECR.

Fatty acid biosynthesis, initiation (module M00082, complete in this genome):
1) Acetyl-CoA <=> Malonyl-CoA. ATP + Acetyl-CoA + HCO3- <=> ADP + Orthophosphate + Malonyl-CoA (R00742, EC 6.4.1.2). Catalysed by acetyl-CoA carboxylase / biotin carboxylase 2: ACACB (105866938); acetyl-CoA carboxylase / biotin carboxylase 1: ACACA (105879961).
2) Malonyl-CoA => Malonyl-[acyl-carrier protein]. Malonyl-CoA + Acyl-carrier protein <=> CoA + Malonyl-[acyl-carrier protein] (R01626, EC 2.3.1.39, 2.3.1.85). Catalysed by [acyl-carrier-protein] S-malonyltransferase: MCAT (105867572); fatty acid synthase, animal type: FASN.
3) From the substrate of step 1: Acetyl-CoA => Acetyl-[acyl-carrier protein]. Acetyl-CoA + Acyl-carrier protein <=> CoA + Acetyl-[acyl-carrier protein] (R01624, EC 2.3.1.85). Catalysed by fatty acid synthase, animal type: FASN.
4) Acetyl-[acyl-carrier protein] + Malonyl-[acyl-carrier protein] => Acetoacetyl-[acp]. Reaction R04355 (FASN, OXSM), as in step 1 of module M00083.

Further reactions:
- Hexadecanoic acid => Palmitoyl-CoA. ATP + Hexadecanoic acid + CoA <=> AMP + Palmitoyl-CoA + Diphosphate (R01280, EC 6.2.1.3). Catalysed by long-chain-fatty-acid---CoA ligase: ACSL3 (105858646), ACSL4 (105863329), ACSL6 (105870006), ACSL5 (105875073), ACSL1 (105882498); long-chain-fatty-acid---CoA ligase: ACSBG1 (105857212), 105869659, ACSBG2 (105869662).
- Acyl-[acyl-carrier protein] + Malonyl-[acyl-carrier protein] => 3-Oxoacyl-[acyl-carrier protein]. Acyl-[acyl-carrier protein] + Malonyl-[acyl-carrier protein] <=> 3-Oxoacyl-[acyl-carrier protein] + CO2 + Acyl-carrier protein (R02768, EC 2.3.1.179). Catalysed by 3-oxoacyl-[acyl-carrier-protein] synthase II: OXSM.
- 3-Oxoacyl-[acyl-carrier protein] <=> (3R)-3-Hydroxyacyl-[acyl-carrier protein]. (3R)-3-Hydroxyacyl-[acyl-carrier protein] + NADP+ <=> 3-Oxoacyl-[acyl-carrier protein] + NADPH + H+ (R02767, EC 1.1.1.-). Catalysed by carbonyl reductase 4 / 3-oxoacyl-[acyl-carrier protein] reductase beta subunit: CBR4.
- (3R)-3-Hydroxyacyl-[acyl-carrier protein] <=> trans-2,3-Dehydroacyl-[acyl-carrier protein]. (3R)-3-Hydroxyacyl-[acyl-carrier protein] <=> trans-2,3-Dehydroacyl-[acyl-carrier protein] + H2O (R10208, EC 4.2.1.-). Catalysed by 3-hydroxyacyl-thioester dehydratase, animal type: 105884315, RPP14.
- trans-2,3-Dehydroacyl-[acyl-carrier protein] <=> Acyl-[acyl-carrier protein]. Acyl-[acyl-carrier protein] + NADP+ <=> trans-2,3-Dehydroacyl-[acyl-carrier protein] + NADPH + H+ (R01404, EC 1.3.1.-). Catalysed by fatty acid synthase, animal type: FASN; mitochondrial enoyl-[acyl-carrier protein] reductase / trans-2-enoyl-CoA reductase: MECR.
- Hexadecanoyl-[acp] + Malonyl-[acyl-carrier protein] => 3-Oxostearoyl-[acp]. Hexadecanoyl-[acp] + Malonyl-[acyl-carrier protein] <=> 3-Oxostearoyl-[acp] + Acyl-carrier protein + CO2 (R07762, EC 2.3.1.179). Catalysed by 3-oxoacyl-[acyl-carrier-protein] synthase II: OXSM.
- Octanoyl-[acp] => Octanoic acid. Octanoyl-[acp] + H2O <=> Acyl-carrier protein + Octanoic acid (R08157, EC 3.1.2.21). Catalysed by medium-chain acyl-[acyl-carrier-protein] hydrolase: OLAH (105856354).
- Decanoyl-[acp] => Decanoic acid. Decanoyl-[acp] + H2O <=> Acyl-carrier protein + Decanoic acid (R08158, EC 3.1.2.21). Catalysed by medium-chain acyl-[acyl-carrier-protein] hydrolase: OLAH.
- Dodecanoyl-[acyl-carrier protein] => Dodecanoic acid. Dodecanoyl-[acyl-carrier protein] + H2O <=> Acyl-carrier protein + Dodecanoic acid (R04014, EC 3.1.2.21). Catalysed by medium-chain acyl-[acyl-carrier-protein] hydrolase: OLAH.
- Tetradecanoyl-[acp] => Tetradecanoic acid. Tetradecanoyl-[acp] + H2O <=> Acyl-carrier protein + Tetradecanoic acid (R08159, EC 3.1.2.14). Catalysed by fatty acid synthase, animal type: FASN.
- Hexadecanoyl-[acp] => Hexadecanoic acid. Hexadecanoyl-[acp] + H2O <=> Acyl-carrier protein + Hexadecanoic acid (R01706, EC 2.3.1.85). Catalysed by fatty acid synthase, animal type: FASN.
- Malonyl-CoA + Acetyl-CoA => Long-chain fatty acid. Acetyl-CoA + n Malonyl-CoA + 2n NADPH + 2n H+ <=> Long-chain fatty acid + n CO2 + 2n NADP+ + (n+1) CoA + n H2O (R05188, EC 2.3.1.85). Catalysed by fatty acid synthase, animal type: FASN.
- Long-chain fatty acid => Long-chain acyl-CoA. ATP + Long-chain fatty acid + CoA <=> AMP + Diphosphate + Long-chain acyl-CoA (R00390, EC 6.2.1.3). Catalysed by long-chain-fatty-acid---CoA ligase: ACSL3, ACSL4, ACSL6, ACSL5, ACSL1; long-chain-fatty-acid---CoA ligase: ACSBG1, 105869659, ACSBG2.
- Malonate => Malonyl-CoA. ATP + Malonate + CoA <=> AMP + Diphosphate + Malonyl-CoA (R12300, EC 6.2.1.76, 6.2.1.-). Catalysed by malonyl-CoA/methylmalonyl-CoA synthetase: ACSF3 (105855877), 105855961.
- Long-chain acyl-[acyl-carrier protein] => Long-chain fatty acid. Long-chain acyl-[acyl-carrier protein] + H2O <=> Acyl-carrier protein + Long-chain fatty acid (R12329, EC 3.1.2.21). Catalysed by medium-chain acyl-[acyl-carrier-protein] hydrolase: OLAH.

Other genes on the map:
- HSD17B8 (105886007): estradiol 17-beta-dehydrogenase 8 [K13370; EC 1.1.1.62, 1.1.1.239]

Compounds on the reference map, across all species:
Acetyl-CoA; Malonyl-CoA; Palmitoyl-CoA; Acyl-[acyl-carrier protein]; Acyl-carrier protein; Hexadecanoic acid; Malonate; Long-chain fatty acid; 3-Oxoacyl-[acyl-carrier protein]; trans-2,3-Dehydroacyl-[acyl-carrier protein]; (9Z)-Octadecenoic acid; Oleoyl-[acyl-carrier protein]; Malonyl-[acyl-carrier protein]; (3R)-3-Hydroxyacyl-[acyl-carrier protein]; Octadecanoic acid; Decanoic acid; Dodecanoic acid; Long-chain acyl-CoA; Acetyl-[acyl-carrier protein]; Octadecanoyl-[acyl-carrier protein]; cis-Dec-3-enoyl-[acp]; But-2-enoyl-[acyl-carrier protein]; (3R)-3-Hydroxybutanoyl-[acyl-carrier protein]; (3R)-3-Hydroxydecanoyl-[acyl-carrier protein]; (3R)-3-Hydroxyoctanoyl-[acyl-carrier protein]; (3R)-3-Hydroxypalmitoyl-[acyl-carrier protein]; (3R)-3-Hydroxytetradecanoyl-[acyl-carrier protein]; Dodecanoyl-[acyl-carrier protein]; Acetoacetyl-[acp]; Butyryl-[acp]; 3-Oxohexanoyl-[acp]; (3R)-3-Hydroxyhexanoyl-[acyl-carrier protein]; trans-Hex-2-enoyl-[acp]; Hexanoyl-[acp]; 3-Oxooctanoyl-[acp]; trans-Oct-2-enoyl-[acp]; Octanoyl-[acp]; 3-Oxodecanoyl-[acp]; trans-Dec-2-enoyl-[acp]; Decanoyl-[acp]; 3-Oxododecanoyl-[acp]; (3R)-3-Hydroxydodecanoyl-[acyl-carrier protein]; trans-Dodec-2-enoyl-[acp]; 3-Oxotetradecanoyl-[acp]; trans-Tetradec-2-enoyl-[acp]; Tetradecanoyl-[acp]; 3-Oxohexadecanoyl-[acp]; trans-Hexadec-2-enoyl-[acp]; Hexadecanoyl-[acp]; Octanoic acid; Tetradecanoic acid; (9Z)-Hexadecenoic acid; 3-Oxostearoyl-[acp]; (3R)-3-Hydroxyoctadecanoyl-[acyl-carrier protein]; (2E)-Octadecenoyl-[acp]; Hexadecenoyl-[acyl-carrier protein]; Long-chain acyl-[acyl-carrier protein]; n-7 Unsaturated acyl-[acyl-carrier protein]

Modules complete in this genome:
- beta-Oxidation, acyl-CoA synthesis (M00086)
- Fatty acid biosynthesis, initiation (M00082)
- Fatty acid biosynthesis, elongation (M00083)
- Fatty acid biosynthesis in mitochondria, animals (M00873)

Related pathways:
- Citrate cycle (TCA cycle); Fatty acid elongation; Fatty acid degradation; beta-Alanine metabolism; Glycerolipid metabolism; Glycerophospholipid metabolism; Pyruvate metabolism; Lipoic acid metabolism
